MapMan bin: Lipid metabolism > glycerolipid biosynthesis > diacylglycerol > phosphatidate phosphatase (LPP-beta)
Species: Dioscorea dumetorum
Database: MapMan bin assignment (PLAZA 5.0)
Identifier: 5.2.2.2
Parent bin: Lipid metabolism > glycerolipid biosynthesis > diacylglycerol

Genes assigned to this bin (3):
- DDU102G0277
- DDU184G0012
- DDU186G0012
